(R)-pantothenate biosynthesis in Candida viswanathii

Class: Cofactor biosynthesis. Proteins placed by automatic annotation (unreviewed entries).

Sub-pathway: (R)-pantoate from 3-methyl-2-oxobutanoate
Step 1 of 2: 3-methyl-2-oxobutanoate hydroxymethyltransferase (EC 2.1.2.11). Genes: panB_0 (Cantr_04898, A0A367XSB0), panB_1 (Cantr_08743, A0A367Y3C9)
  (6R)-5,10-methylene-5,6,7,8-tetrahydrofolate + 3-methyl-2-oxobutanoate + H2O = 2-dehydropantoate + (6S)-5,6,7,8-tetrahydrofolate [RHEA:11824]

Sub-pathway: (R)-pantothenate from (R)-pantoate and beta-alanine
Step 1 of 1: pantoate--beta-alanine ligase (AMP-forming) (EC 6.3.2.1). Genes: PAN6_0 (Cantr_07896, A0A367Y0Z5), PAN6_1 (Cantr_09018, A0A367YB52)
  (R)-pantoate + beta-alanine + ATP = (R)-pantothenate + AMP + diphosphate + H(+) [RHEA:10912]
